Carbohydrate-active enzymes of one genome, by CAZy family (locus or protein name [GenBank protein]).
Glycoside Hydrolases (GH) in 71 proteins; GlycosylTransferases (GT) in 49 proteins; Polysaccharide Lyases (PL) in 2 proteins; Carbohydrate Esterases (CE) in 4 proteins; Carbohydrate-Binding Modules (CBM) in 12 proteins

GH1 (6): AB8W27_13665 [XDY63929.1]; AB8W27_03700 [XDY62569.1]; AB8W27_17970 [XDY61369.1]; AB8W27_21580 [XDY64056.1]; AB8W27_10985 [XDY60085.1]; AB8W27_03985 [XDY62619.1]
GH2 (2): AB8W27_16335 [XDY61075.1]; AB8W27_10110 [XDY63729.1]
GH3 (3): AB8W27_11510 [XDY60178.1]; AB8W27_06940 (BglX) [XDY63155.1]; AB8W27_12390 (NagZ) [XDY60340.1]
GH4 (3): AB8W27_11550 [XDY60185.1]; AB8W27_20525 [XDY61821.1]; AB8W27_05380 [XDY63855.1]
GH8 (1): AB8W27_00840 (BcsZ) [XDY62034.1]
GH13 (7): AB8W27_21060 (TreY) [XDY64079.1]; AB8W27_09345 [XDY63585.1]; AB8W27_02915 (TreC) [XDY62424.1]; AB8W27_10375 [XDY63781.1]; AB8W27_00605 [XDY61993.1]; AB8W27_14560 [XDY60734.1]; AB8W27_14555 [XDY60733.1]
GH15 (1): AB8W27_16245 [XDY61057.1]
GH18+CBM5 (1): AB8W27_17550 [XDY61292.1]
GH19 (3): AB8W27_11115 (fragment) [XDY60107.1]; AB8W27_12145 [XDY60294.1]; AB8W27_15010 [XDY60820.1]
GH19+CBM73 (1): AB8W27_16750 [XDY61144.1]
GH20 (1): AB8W27_14300 [XDY63934.1]
GH23 (4): AB8W27_03155 (MltC) [XDY63828.1]; AB8W27_05230 (MltF) [XDY62836.1]; AB8W27_08655 (EmtA) [XDY63463.1]; AB8W27_17690 (SltY) [XDY61317.1]
GH23+CBM50+CBM50 (1): AB8W27_16615 (MltD) [XDY61125.1]
GH24 (3): AB8W27_03810 [XDY63840.1]; AB8W27_18215 [XDY61412.1]; AB8W27_04780 [XDY62760.1]
GH31 (3): AB8W27_13635 [XDY60568.1]; AB8W27_00595 (YicI) [XDY61992.1]; AB8W27_00125 [XDY61904.1]
GH32 (1): AB8W27_18515 [XDY61471.1]
GH36 (1): AB8W27_20085 [XDY61740.1]
GH37 (2): AB8W27_10105 [XDY63728.1]; AB8W27_08675 [XDY63467.1]
GH38 (1): AB8W27_14100 (MngB) [XDY60652.1]
GH42 (1): AB8W27_18020 [XDY61379.1]
GH43 (1): AB8W27_17090 [XDY63953.1]
GH51 (1): AB8W27_10630 [XDY60016.1]
GH53 (1): AB8W27_18025 [XDY61380.1]
GH65 (1): AB8W27_09380 [XDY63592.1]
GH73 (1): AB8W27_12530 (FlgJ) [XDY60368.1]
GH77 (1): AB8W27_01355 (MalQ) [XDY62133.1]
GH88 (2): AB8W27_13450 [XDY60533.1]; AB8W27_05480 [XDY62884.1]
GH102 (1): AB8W27_04120 (MltA) [XDY62644.1]
GH103 (1): AB8W27_04445 (MltB) [XDY62704.1]
GH105 (1): AB8W27_08085 [XDY63359.1]
GH108 (1): AB8W27_17560 [XDY61294.1]
GH154 (1): AB8W27_13440 [XDY60531.1]
GH186 (2): AB8W27_12680 (MdoG) [XDY63916.1]; AB8W27_09700 [XDY63655.1]
GHnc (5): AB8W27_20900 [XDY63996.1]; AB8W27_20510 [XDY61818.1]; AB8W27_00610 [XDY61994.1]; AB8W27_11150 [XDY60113.1]; AB8W27_12440 (YceG) [XDY60350.1]
GT1 (1): AB8W27_03250 [XDY62486.1]
GT2 (11): AB8W27_07175 (WcaE) [XDY63199.1]; AB8W27_07155 (WcaA) [XDY63196.1]; AB8W27_00320 [XDY61942.1]; AB8W27_08560 [XDY63445.1]; AB8W27_01015 [XDY62068.1]; AB8W27_12675 (MdoH) [XDY60397.1]; AB8W27_17725 [XDY61323.1]; AB8W27_00330 [XDY61944.1]; AB8W27_00530 [XDY61981.1]; AB8W27_00385 [XDY61954.1]; AB8W27_10140 [XDY63735.1]
GT4 (7): AB8W27_00335 [XDY61945.1]; AB8W27_07255 [XDY63215.1]; AB8W27_07260 [XDY63216.1]; AB8W27_07165 (WcaC) [XDY63197.1]; AB8W27_07230 (WcaL) [XDY63210.1]; AB8W27_07200 (WcaI) [XDY63204.1]; AB8W27_00340 [XDY61946.1]
GT5 (1): AB8W27_01305 (GlgA) [XDY62123.1]
GT9 (3): AB8W27_00345 (RfaQ) [XDY61947.1]; AB8W27_00355 (RfaF) [XDY61949.1]; AB8W27_00350 (RfaC) [XDY61948.1]
GT19 (1): AB8W27_16770 (LpxB) [XDY61148.1]
GT20 (2): AB8W27_00955 [XDY62057.1]; AB8W27_07975 (OtsA) [XDY63340.1]
GT26 (1): AB8W27_19655 (WecG) [XDY63971.1]
GT28 (1): AB8W27_17190 (MurG) [XDY61224.1]
GT30 (1): AB8W27_00325 (WaaA) [XDY61943.1]
GT32 (1): AB8W27_21615 [XDY64062.1]
GT35 (2): AB8W27_01310 (GlgP) [XDY62124.1]; AB8W27_01350 (MalP) [XDY62132.1]
GT41 (1): AB8W27_07745 [XDY63302.1]
GT51 (4): AB8W27_01455 (MrcA) [XDY62153.1]; AB8W27_18890 (MtgA) [XDY61540.1]; AB8W27_16920 (MrcB) [XDY61177.1]; AB8W27_05395 (PbpC) [XDY63856.1]
GT56 (1): AB8W27_19665 [XDY61668.1]
GT60 (1): AB8W27_14790 [XDY60777.1]
GT107+GT107 (1): AB8W27_17710 [XDY61320.1]
GT112 (1): AB8W27_11430 [XDY60164.1]
GT119 (2): AB8W27_14480 (MrdB) [XDY60718.1]; AB8W27_17195 (FtsW) [XDY61225.1]
GT120 (1): AB8W27_19660 (WzyE) [XDY61667.1]
GT121 (1): AB8W27_00380 [XDY63810.1]
GT122 (1): AB8W27_07270 [XDY63218.1]
GTnc (3): AB8W27_14910 [XDY60800.1]; AB8W27_00390 [XDY61955.1]; AB8W27_07275 [XDY63219.1]
PL8 (1): AB8W27_05470 [XDY62882.1]
PL22 (1): AB8W27_03920 [XDY62606.1]
CE8 (2): AB8W27_13925 [XDY60623.1]; AB8W27_10485 [XDY63803.1]
CE9 (1): AB8W27_14330 (NagA) [XDY60695.1]
CE11 (1): AB8W27_17160 (LpxC) [XDY61218.1]
CBM34+GH13 (1): AB8W27_15905 (MalZ) [XDY60991.1]
CBM48+GH13 (4): AB8W27_01295 (GlgX) [XDY62121.1]; AB8W27_01290 (GlgB) [XDY62120.1]; AB8W27_21065 (TreZ) [XDY64080.1]; AB8W27_21055 (GlgX) [XDY64078.1]
CBM50 (4): AB8W27_04355 (NlpD) [XDY63844.1]; AB8W27_03765 (ActS) [XDY63838.1]; AB8W27_08210 (MepM) [XDY63382.1]; AB8W27_08135 (LysM) [XDY63367.1]

Name of this entry: Cronobacter turicensis LMG23827.